A KEGG organism pathway
Organism: Salarchaeum sp. JOR-1 (Prokaryotes > Archaea > Methanobacteriota > Salarchaeum)
The steps and any description are KEGG's general ones. This genome's genes are matched to them by orthology.

Reactions:
  Benzoyl phosphate => Benzoate. Benzoyl phosphate + H2O <=> Benzoate + Orthophosphate (R01421, EC 3.6.1.7). Catalysed by acylphosphatase: FQU85_11960.
  4-Hydroxyphenylglyoxylate => 4-Hydroxybenzaldehyde. 4-Hydroxyphenylglyoxylate <=> 4-Hydroxybenzaldehyde + CO2 (R02672, EC 4.1.1.7). Catalysed by benzoylformate decarboxylase: FQU85_08690.
  alpha-Oxo-benzeneacetic acid => Benzaldehyde. alpha-Oxo-benzeneacetic acid <=> Benzaldehyde + CO2 (R01764, EC 4.1.1.7). Catalysed by benzoylformate decarboxylase: FQU85_08690.

The pathway described above: Aminobenzoate degradation - Salarchaeum sp. JOR-1
KEGG pathway salr00627
Class: Metabolism > Xenobiotics biodegradation and metabolism
